# Novobiocin biosynthesis - Microbulbifer aggregans
KEGG pathway micc00401
Organism: Microbulbifer aggregans (Prokaryotes > Bacteria > other Gammaproteobacteria > Microbulbifer)
The steps and any description are KEGG's general ones. This genome's genes are matched to them by orthology.
Class: Metabolism > Biosynthesis of other secondary metabolites

Reactions
- L-Tyrosine <=> 3-(4-Hydroxyphenyl)pyruvate. L-Tyrosine + 2-Oxoglutarate <=> 3-(4-Hydroxyphenyl)pyruvate + L-Glutamate (R00734, EC 2.6.1.1, 2.6.1.9). Catalysed by aspartate aminotransferase: aspC_2 (AUP74_02784); histidinol-phosphate aminotransferase: hisC (AUP74_00292).
- Prephenate => 3-(4-Hydroxyphenyl)pyruvate. Prephenate + NAD+ <=> 3-(4-Hydroxyphenyl)pyruvate + CO2 + NADH + H+ (R01728, EC 1.3.1.12). Catalysed by cyclohexadieny/prephenate dehydrogenase / 3-phosphoshikimate 1-carboxyvinyltransferase: aroA (AUP74_02983).
